Pathway: Riboflavin metabolism - Alloalcanivorax dieselolei
KEGG pathway adi00740
Organism: Alloalcanivorax dieselolei (Prokaryotes > Bacteria > other Gammaproteobacteria > Alloalcanivorax)
Derived from the reference map by orthology, which does not show that the pathway is active here.
Class: Metabolism > Metabolism of cofactors and vitamins

Riboflavin biosynthesis, plants and bacteria, GTP => riboflavin/FMN/FAD (module M00125, complete in this genome):
1) GTP => 2,5-Diamino-6-(5-phospho-D-ribosylamino)pyrimidin-4(3H)-one. GTP + 4 H2O <=> Formate + 2,5-Diamino-6-(5-phospho-D-ribosylamino)pyrimidin-4(3H)-one + 2 Orthophosphate (R00425, EC 3.5.4.25). Catalysed by 3,4-dihydroxy 2-butanone 4-phosphate synthase / GTP cyclohydrolase II: dhbP (B5T_00861).
2) 2,5-Diamino-6-(5-phospho-D-ribosylamino)pyrimidin-4(3H)-one => 5-Amino-6-(5'-phosphoribosylamino)uracil. 2,5-Diamino-6-(5-phospho-D-ribosylamino)pyrimidin-4(3H)-one + H2O <=> 5-Amino-6-(5'-phosphoribosylamino)uracil + Ammonia (R03459, EC 3.5.4.26). Catalysed by diaminohydroxyphosphoribosylaminopyrimidine deaminase / 5-amino-6-(5-phosphoribosylamino)uracil reductase: ribD (B5T_00818).
3) 5-Amino-6-(5'-phosphoribosylamino)uracil => 5-Amino-6-(5'-phospho-D-ribitylamino)uracil. 5-Amino-6-(5'-phospho-D-ribitylamino)uracil + NADP+ <=> 5-Amino-6-(5'-phosphoribosylamino)uracil + NADPH + H+ (R03458, EC 1.1.1.193). Catalysed by diaminohydroxyphosphoribosylaminopyrimidine deaminase / 5-amino-6-(5-phosphoribosylamino)uracil reductase: ribD.
4) 5-Amino-6-(5'-phospho-D-ribitylamino)uracil => 5-Amino-6-(1-D-ribitylamino)uracil. 5-Amino-6-(5'-phospho-D-ribitylamino)uracil + H2O <=> 5-Amino-6-(1-D-ribitylamino)uracil + Orthophosphate (R07280, EC 3.1.3.104). Catalysed by FMN hydrolase / 5-amino-6-(5-phospho-D-ribitylamino)uracil phosphatase: B5T_04034.
5) New starting compound: D-Ribulose 5-phosphate => L-3,4-Dihydroxybutan-2-one 4-phosphate. D-Ribulose 5-phosphate <=> L-3,4-Dihydroxybutan-2-one 4-phosphate + Formate (R07281, EC 4.1.99.12). Catalysed by 3,4-dihydroxy 2-butanone 4-phosphate synthase / GTP cyclohydrolase II: dhbP.
6) 5-Amino-6-(1-D-ribitylamino)uracil + L-3,4-Dihydroxybutan-2-one 4-phosphate => 6,7-Dimethyl-8-(D-ribityl)lumazine. 5-Amino-6-(1-D-ribitylamino)uracil + L-3,4-Dihydroxybutan-2-one 4-phosphate <=> 6,7-Dimethyl-8-(D-ribityl)lumazine + 2 H2O + Orthophosphate (R04457, EC 2.5.1.78). Catalysed by 6,7-dimethyl-8-ribityllumazine synthase: B5T_00752, ribH (B5T_00862).
7) 6,7-Dimethyl-8-(D-ribityl)lumazine => Riboflavin. 2 6,7-Dimethyl-8-(D-ribityl)lumazine <=> Riboflavin + 5-Amino-6-(1-D-ribitylamino)uracil (R00066, EC 2.5.1.9). Catalysed by riboflavin synthase: ribE (B5T_00860).
8) Riboflavin => FMN. ATP + Riboflavin <=> ADP + FMN (R00549, EC 2.7.1.26). Catalysed by riboflavin kinase / FMN adenylyltransferase: ribF (B5T_03723).
9) FMN => FAD. ATP + FMN <=> Diphosphate + FAD (R00161, EC 2.7.7.2). Catalysed by riboflavin kinase / FMN adenylyltransferase: ribF.

Further reactions:
  FMN => Riboflavin. FMN + H2O <=> Riboflavin + Orthophosphate (R00548, EC 3.1.3.102). Catalysed by FMN hydrolase / 5-amino-6-(5-phospho-D-ribitylamino)uracil phosphatase: B5T_04034.
  Dimethylallyl phosphate + Reduced FMN => Prenylated FMNH2. Dimethylallyl phosphate + Reduced FMN <=> Prenylated FMNH2 + Orthophosphate (R11225, EC 2.5.1.129). Catalysed by flavin prenyltransferase: B5T_01060, B5T_02867.
  Dimethylallyl diphosphate => Dimethylallyl phosphate. Dimethylallyl diphosphate + H2O <=> Dimethylallyl phosphate + Orthophosphate (R12896, EC 3.6.1.-). Catalysed by ADP-ribose diphosphatase: adpP (B5T_00664).

Compounds on the reference map, across all species:
FAD; GTP; FMN; D-Ribulose 5-phosphate; Dimethylallyl diphosphate; Riboflavin; Ribitol; Reduced riboflavin; 5-Amino-6-(5'-phosphoribosylamino)uracil; 2,5-Diamino-6-(5-phospho-D-ribosylamino)pyrimidin-4(3H)-one; FADH2; Prenol; Lumichrome; Reduced FMN; Dimethylbenzimidazole; 6,7-Dimethyl-8-(D-ribityl)lumazine; 5-Amino-6-(5'-phospho-D-ribitylamino)uracil; 5-Amino-6-(1-D-ribitylamino)uracil; 7-Hydroxy-6-methyl-8-ribityllumazine; L-3,4-Dihydroxybutan-2-one 4-phosphate; 2-Amino-5-formylamino-6-(5-phospho-D-ribosylamino)pyrimidin-4(3H)-one; 2,5-Diamino-6-(5-phospho-D-ribitylamino)pyrimidin-4(3H)-one; Dimethylallyl phosphate; Prenylated FMNH2

Modules complete in this genome:
  Riboflavin biosynthesis, plants and bacteria, GTP => riboflavin/FMN/FAD (M00125)

Related pathways:
  Pentose phosphate pathway; Pentose and glucuronate interconversions; Purine metabolism; Porphyrin metabolism; Terpenoid backbone biosynthesis
